Protein lipoylation via exogenous pathway in Rissa tridactyla

Class: Protein modification. Proteins placed by automatic annotation (unreviewed entries).

Sub-pathway: protein N(6)-(lipoyl)lysine from lipoate
Step 2 of 2: lipoyl amidotransferase (EC 2.3.1.200). Genes: Lipt1 (RISTRI_R12249, A0A7L3SQQ7)
  N(6)-[(R)-lipoyl]-L-lysyl-[glycine-cleavage complex H protein] + L-lysyl-[lipoyl-carrier protein] = L-lysyl-[glycine-cleavage complex H protein] + N(6)-[(R)-lipoyl]-L-lysyl-[lipoyl-carrier protein] [RHEA:16413]
  (R)-lipoyl-5'-AMP + L-lysyl-[lipoyl-carrier protein] = N(6)-[(R)-lipoyl]-L-lysyl-[lipoyl-carrier protein] + AMP + 2 H(+) [RHEA:20473]
